Pathway: Biosynthesis of unsaturated fatty acids - Nitrosococcus watsonii
KEGG pathway nwa01040
Organism: Nitrosococcus watsonii (Prokaryotes > Bacteria > other Gammaproteobacteria > Nitrosococcus)
Projected from a reference pathway through KEGG orthologs, so not all of it need apply to this organism.
Class: Metabolism > Lipid metabolism

[Reactions]
  Palmitoyl-CoA => Hexadecanoic acid. Palmitoyl-CoA + H2O <=> CoA + Hexadecanoic acid (R01274, EC 3.1.2.2, 3.1.2.-). Catalysed by acyl-CoA thioesterase I: Nwat_1864, Nwat_2672; acyl-CoA thioesterase: Nwat_2286.
  Stearoyl-CoA => Oleoyl-CoA. Stearoyl-CoA + 2 Ferrocytochrome b5 + Oxygen + 2 H+ <=> Oleoyl-CoA + 2 Ferricytochrome b5 + 2 H2O (R02222, EC 1.14.19.1). Catalysed by stearoyl-CoA desaturase (Delta-9 desaturase): Nwat_0313, Nwat_0475.
  Palmitoyl-CoA => Palmitoleoyl-CoA. Palmitoyl-CoA + 2 Ferrocytochrome b5 + Oxygen + 2 H+ <=> Palmitoleoyl-CoA + 2 Ferricytochrome b5 + 2 H2O (R12173, EC 1.14.19.1). Catalysed by stearoyl-CoA desaturase (Delta-9 desaturase): Nwat_0313, Nwat_0475.
